MapMan bin: Protein biosynthesis > ribosome biogenesis > small ribosomal subunit (SSU) > SSU proteome > component RPS10
Species: Utricularia gibba
Database: MapMan bin assignment (PLAZA 5.0)
Identifier: 17.1.3.1.11
Parent bin: Protein biosynthesis > ribosome biogenesis > small ribosomal subunit (SSU) > SSU proteome

Genes assigned to this bin (3):
- unitig_42.g32292
- unitig_736.g22784
- unitig_899.g14756
